Glycolysis / Gluconeogenesis - Chloroflexus aggregans
KEGG pathway cag00010
Organism: Chloroflexus aggregans (Prokaryotes > Bacteria > Chloroflexota > Chloroflexus)
Projected from a reference pathway through KEGG orthologs, so not all of it need apply to this organism.
Class: Metabolism > Carbohydrate metabolism

## Glycolysis, core module involving three-carbon compounds (module M00002, complete in this genome)
1) Glycerone phosphate <=> D-Glyceraldehyde 3-phosphate. D-Glyceraldehyde 3-phosphate <=> Glycerone phosphate (R01015, EC 5.3.1.1). Catalysed by triosephosphate isomerase (TIM): Cagg_0927.
2) D-Glyceraldehyde 3-phosphate <=> 3-Phospho-D-glyceroyl phosphate. D-Glyceraldehyde 3-phosphate + Orthophosphate + NAD+ <=> 3-Phospho-D-glyceroyl phosphate + NADH + H+ (R01061, EC 1.2.1.12). Catalysed by glyceraldehyde 3-phosphate dehydrogenase (phosphorylating): Cagg_3726.
3) 3-Phospho-D-glyceroyl phosphate <=> 3-Phospho-D-glycerate. ATP + 3-Phospho-D-glycerate <=> ADP + 3-Phospho-D-glyceroyl phosphate (R01512, EC 2.7.2.3). Catalysed by phosphoglycerate kinase: Cagg_0642.
4) 3-Phospho-D-glycerate <=> 2-Phospho-D-glycerate. 2-Phospho-D-glycerate <=> 3-Phospho-D-glycerate (R01518, EC 5.4.2.11, 5.4.2.12). Catalysed by 2,3-bisphosphoglycerate-dependent phosphoglycerate mutase: Cagg_0909; 2,3-bisphosphoglycerate-independent phosphoglycerate mutase: Cagg_1890.
5) 2-Phospho-D-glycerate <=> Phosphoenolpyruvate. 2-Phospho-D-glycerate <=> Phosphoenolpyruvate + H2O (R00658, EC 4.2.1.11). Catalysed by enolase 1/2/3: Cagg_3739.
6) Phosphoenolpyruvate => Pyruvate. ATP + Pyruvate <=> ADP + Phosphoenolpyruvate (R00200, EC 2.7.1.40). Catalysed by pyruvate kinase: Cagg_0312.

## Pyruvate oxidation, pyruvate => acetyl-CoA (module M00307, complete in this genome)
1) Pyruvate + Thiamin diphosphate => 2-(alpha-Hydroxyethyl)thiamine diphosphate. Pyruvate + Thiamin diphosphate <=> 2-(alpha-Hydroxyethyl)thiamine diphosphate + CO2 (R00014, EC 1.2.4.1). Catalysed by pyruvate dehydrogenase E1 component subunit alpha: Cagg_1615; pyruvate dehydrogenase E1 component subunit beta: Cagg_1616; pyruvate dehydrogenase E1 component: Cagg_0632.
2) 2-(alpha-Hydroxyethyl)thiamine diphosphate + Enzyme N6-(lipoyl)lysine <=> [Dihydrolipoyllysine-residue acetyltransferase] S-acetyldihydrolipoyllysine + Thiamin diphosphate (R03270, EC 1.2.4.1). Catalysed by pyruvate dehydrogenase E1 component subunit alpha: Cagg_1615; pyruvate dehydrogenase E1 component subunit beta: Cagg_1616; pyruvate dehydrogenase E1 component: Cagg_0632.
3) [Dihydrolipoyllysine-residue acetyltransferase] S-acetyldihydrolipoyllysine <=> Acetyl-CoA + Enzyme N6-(dihydrolipoyl)lysine. Acetyl-CoA + Enzyme N6-(dihydrolipoyl)lysine <=> CoA + [Dihydrolipoyllysine-residue acetyltransferase] S-acetyldihydrolipoyllysine (R02569, EC 2.3.1.12). Catalysed by pyruvate dehydrogenase E2 component (dihydrolipoyllysine-residue acetyltransferase): Cagg_1617.
* Alternative to steps 1-3: Pyruvate => Acetyl-CoA. Pyruvate + CoA + NAD+ <=> Acetyl-CoA + CO2 + NADH + H+ (R00209, EC 1.2.1.104). Catalysed by pyruvate dehydrogenase E1 component subunit alpha: Cagg_1615; pyruvate dehydrogenase E1 component subunit beta: Cagg_1616; pyruvate dehydrogenase E1 component: Cagg_0632; dihydrolipoyl dehydrogenase: Cagg_1128; pyruvate dehydrogenase E2 component (dihydrolipoyllysine-residue acetyltransferase): Cagg_1617. Alternatively: 2 Reduced ferredoxin + Acetyl-CoA + CO2 + 2 H+ <=> 2 Oxidized ferredoxin + Pyruvate + CoA (R01196, EC 1.2.7.1, 1.2.7.11). Catalysed by 2-oxoglutarate/2-oxoacid ferredoxin oxidoreductase subunit alpha: Cagg_2110, Cagg_3652; 2-oxoglutarate/2-oxoacid ferredoxin oxidoreductase subunit beta: Cagg_2109, Cagg_3651; pyruvate-ferredoxin/flavodoxin oxidoreductase: Cagg_2636. Alternatively: Pyruvate + CoA + Oxidized flavodoxin <=> Acetyl-CoA + CO2 + Reduced flavodoxin (R10866, EC 1.2.8.1). Catalysed by pyruvate-ferredoxin/flavodoxin oxidoreductase: Cagg_2636.
4) Enzyme N6-(dihydrolipoyl)lysine <=> Enzyme N6-(lipoyl)lysine. Enzyme N6-(dihydrolipoyl)lysine + NAD+ <=> Enzyme N6-(lipoyl)lysine + NADH + H+ (R07618, EC 1.8.1.4). Catalysed by dihydrolipoyl dehydrogenase: Cagg_1128.

## Glycolysis (Embden-Meyerhof pathway), glucose => pyruvate (module M00001, partly present)
1) alpha-D-Glucose => alpha-D-Glucose 6-phosphate. ATP + alpha-D-Glucose <=> ADP + alpha-D-Glucose 6-phosphate (R01786, EC 2.7.1.2). Catalysed by glucokinase: Cagg_0306.
2) alpha-D-Glucose 6-phosphate <=> D-Fructose 6-phosphate (R13199, EC 5.3.1.9). Catalysed by glucose-6-phosphate isomerase: Cagg_1484.
3) D-Fructose 6-phosphate => D-Fructose 1,6-bisphosphate. ATP + D-Fructose 6-phosphate <=> ADP + D-Fructose 1,6-bisphosphate (R00756, EC 2.7.1.11). Catalysed by 6-phosphofructokinase 1: Cagg_2702; ATP-dependent phosphofructokinase / diphosphate-dependent phosphofructokinase: Cagg_3643.
4) D-Fructose 1,6-bisphosphate <=> Glycerone phosphate + D-Glyceraldehyde 3-phosphate. Reaction R01068. No gene is listed for this step.
5) Glycerone phosphate <=> D-Glyceraldehyde 3-phosphate. Reaction R01015 (Cagg_0927), as in step 1 of module M00002.
6) D-Glyceraldehyde 3-phosphate <=> 3-Phospho-D-glyceroyl phosphate. Reaction R01061 (Cagg_3726), as in step 2 of module M00002.
7) 3-Phospho-D-glyceroyl phosphate <=> 3-Phospho-D-glycerate. Reaction R01512 (Cagg_0642), as in step 3 of module M00002.
8) 3-Phospho-D-glycerate <=> 2-Phospho-D-glycerate. Reaction R01518 (Cagg_0909, Cagg_1890), as in step 4 of module M00002.
9) 2-Phospho-D-glycerate <=> Phosphoenolpyruvate. Reaction R00658 (Cagg_3739), as in step 5 of module M00002.
10) Phosphoenolpyruvate => Pyruvate. Reaction R00200 (Cagg_0312), as in step 6 of module M00002.

## Gluconeogenesis, oxaloacetate => fructose-6P (module M00003, partly present)
1) Oxaloacetate => Phosphoenolpyruvate. GTP + Oxaloacetate <=> GDP + Phosphoenolpyruvate + CO2 (R00431, EC 4.1.1.32). Catalysed by phosphoenolpyruvate carboxykinase (GTP): Cagg_3060. Alternatively: ITP + Oxaloacetate <=> IDP + Phosphoenolpyruvate + CO2 (R00726, EC 4.1.1.32). Catalysed by phosphoenolpyruvate carboxykinase (GTP): Cagg_3060.
2) Phosphoenolpyruvate <=> 2-Phospho-D-glycerate. Reaction R00658 (Cagg_3739), as in step 5 of module M00002.
3) 2-Phospho-D-glycerate <=> 3-Phospho-D-glycerate. Reaction R01518 (Cagg_0909, Cagg_1890), as in step 4 of module M00002.
4) 3-Phospho-D-glycerate <=> 3-Phospho-D-glyceroyl phosphate. Reaction R01512 (Cagg_0642), as in step 3 of module M00002.
5) 3-Phospho-D-glyceroyl phosphate <=> D-Glyceraldehyde 3-phosphate. Reaction R01061 (Cagg_3726), as in step 2 of module M00002.
6) D-Glyceraldehyde 3-phosphate <=> Glycerone phosphate. Reaction R01015 (Cagg_0927), as in step 1 of module M00002.
7) Glycerone phosphate + D-Glyceraldehyde 3-phosphate <=> D-Fructose 1,6-bisphosphate. Reaction R01068. No gene is listed for this step.
8) D-Fructose 1,6-bisphosphate => D-Fructose 6-phosphate. D-Fructose 1,6-bisphosphate + H2O <=> D-Fructose 6-phosphate + Orthophosphate (R00762, EC 3.1.3.11). Catalysed by fructose-1,6-bisphosphatase II: Cagg_0653, Cagg_2118.

## Further reactions
* beta-D-Glucose => beta-D-Glucose 6-phosphate. ATP + beta-D-Glucose <=> ADP + beta-D-Glucose 6-phosphate (R01600, EC 2.7.1.2). Catalysed by glucokinase: Cagg_0306.
* alpha-D-Glucose 6-phosphate <=> beta-D-Glucose 6-phosphate (R02739, EC 5.3.1.9). Catalysed by glucose-6-phosphate isomerase: Cagg_1484.
* alpha-D-Glucose 6-phosphate <=> beta-D-Fructose 6-phosphate (R02740, EC 5.3.1.9). Catalysed by glucose-6-phosphate isomerase: Cagg_1484.
* D-Fructose 6-phosphate <=> D-Fructose 1,6-bisphosphate. Diphosphate + D-Fructose 6-phosphate <=> Orthophosphate + D-Fructose 1,6-bisphosphate (R00764, EC 2.7.1.90). Catalysed by ATP-dependent phosphofructokinase / diphosphate-dependent phosphofructokinase: Cagg_3643.
* Pyruvate <=> Phosphoenolpyruvate. ATP + Pyruvate + Orthophosphate <=> AMP + Phosphoenolpyruvate + Diphosphate (R00206, EC 2.7.9.1). Catalysed by pyruvate, orthophosphate dikinase: Cagg_3777.
* Acetyl-CoA => Acetate. ATP + Acetate + CoA <=> ADP + Acetyl-CoA + Orthophosphate (R00229, EC 6.2.1.13). Catalysed by acetate---CoA ligase (ADP-forming): Cagg_3834.
* Acetate => Acetyl-CoA. ATP + Acetate + CoA <=> AMP + Diphosphate + Acetyl-CoA (R00235, EC 6.2.1.1). Catalysed by acetyl-CoA synthetase: Cagg_3789.
* (S)-Lactate <=> Pyruvate. (S)-Lactate + NAD+ <=> Pyruvate + NADH + H+ (R00703, EC 1.1.1.27). Catalysed by L-lactate dehydrogenase: Cagg_2397.
* Ethanol <=> Acetaldehyde. Ethanol + NAD+ <=> Acetaldehyde + NADH + H+ (R00754, EC 1.1.1.1). Catalysed by alcohol dehydrogenase: Cagg_1718.
* D-Glucose 1-phosphate <=> alpha-D-Glucose 6-phosphate (R00959, EC 5.4.2.2). Catalysed by phosphomannomutase / phosphoglucomutase: Cagg_1993.

## Modules complete in this genome
* Glycolysis, core module involving three-carbon compounds (M00002)
* Pyruvate oxidation, pyruvate => acetyl-CoA (M00307)
